alpha-Linolenic acid metabolism - Solea solea (common sole)
KEGG pathway ssoe00592
Organism: Solea solea (common sole) (Eukaryotes > Animals > Fishes > other Teleostei)
Derived from the reference map by orthology, which does not show that the pathway is active here.
Class: Metabolism > Lipid metabolism

Reactions:
  OPC8-CoA => trans-2-Enoyl-OPC8-CoA. OPC8-CoA + FAD <=> trans-2-Enoyl-OPC8-CoA + FADH2 (R07888, EC 1.3.3.6). Catalysed by acyl-CoA oxidase: acox3 (131457157), acox1 (131466883).
  3-Oxo-OPC8-CoA => OPC6-CoA. OPC6-CoA + Acetyl-CoA <=> CoA + 3-Oxo-OPC8-CoA (R07891, EC 2.3.1.16). Catalysed by acetyl-CoA acyltransferase 1: acaa1 (131467084).
  OPC6-CoA => trans-2-Enoyl-OPC6-CoA. OPC6-CoA + FAD <=> trans-2-Enoyl-OPC6-CoA + FADH2 (R07892, EC 1.3.3.6). Catalysed by acyl-CoA oxidase: acox3, acox1.
  3-Oxo-OPC6-CoA => OPC4-CoA. OPC4-CoA + Acetyl-CoA <=> CoA + 3-Oxo-OPC6-CoA (R07895, EC 2.3.1.16). Catalysed by acetyl-CoA acyltransferase 1: acaa1.
  OPC4-CoA => trans-2-Enoyl-OPC4-CoA. OPC4-CoA + FAD <=> trans-2-Enoyl-OPC4-CoA + FADH2 (R07896, EC 1.3.3.6). Catalysed by acyl-CoA oxidase: acox3, acox1.
  3-Oxo-OPC4-CoA => (+)-7-Isojasmonic acid CoA. (+)-7-Isojasmonic acid CoA + Acetyl-CoA <=> CoA + 3-Oxo-OPC4-CoA (R07899, EC 2.3.1.16). Catalysed by acetyl-CoA acyltransferase 1: acaa1.
  (9Z,12Z,15Z)-Octadecatrienoic acid => Stearidonic acid. (9Z,12Z,15Z)-Octadecatrienoic acid + Reduced acceptor + Oxygen <=> Stearidonic acid + Acceptor + 2 H2O (R07861, EC 1.14.19.-). Catalysed by acyl-CoA 6-desaturase (Delta-6 desaturase): fads2 (131470530).
  Phosphatidylcholine => (9Z,12Z,15Z)-Octadecatrienoic acid. Phosphatidylcholine + H2O <=> 1-Acyl-sn-glycero-3-phosphocholine + (9Z,12Z,15Z)-Octadecatrienoic acid (R07859, EC 3.1.1.4). Catalysed by secretory phospholipase A2: 131446064, 131446065, pla2g3 (131446369), 131446489, proca1 (131462542), 131464042, 131464044, 131464170, pla2g12a (131466680), 131467671, pla2g12b (131474443), pla2g10 (131474884); phospholipase B1, membrane-associated: 131443705, si:dkey-177p2.18 (131444034), plb1 (131445190), 131445337; cytosolic phospholipase A2: pla2g4ab (131465465), 131475123; calcium-independent phospholipase A2: pla2g6 (131466516); HRAS-like suppressor 3: 131444910, 131444964, 131444997, 131444998, plaat1l (131455262), 131472253, 131472786.
  Phosphatidylcholine => (9Z,12Z,15Z)-Octadecatrienoic acid. Phosphatidylcholine + H2O <=> 2-Acyl-sn-glycero-3-phosphocholine + (9Z,12Z,15Z)-Octadecatrienoic acid (R07860, EC 3.1.1.32). Catalysed by HRAS-like suppressor 3: 131444910, 131444964, 131444997, 131444998, plaat1l, 131472253, 131472786.
